Protein glycosylation in Saccharomonospora amisosensis

Class: Protein modification. Proteins placed by automatic annotation (unreviewed entries).

Other members. Genes: FHU38_000913 (A0A7X5ZPC2)
